A KEGG organism pathway
Organism: Allocoprobacillus halotolerans (Prokaryotes > Bacteria > other Bacillota > Allocoprobacillus)
Derived from the reference map by orthology, which does not show that the pathway is active here.

Reaction sequence 1 (genes listed for only part of it):
1) D-Glucose 1-phosphate => dTDP-glucose. dTTP + D-Glucose 1-phosphate <=> Diphosphate + dTDP-glucose (R02328, EC 2.7.7.24). Catalysed by glucose-1-phosphate thymidylyltransferase: rfbA (NMU03_10380).
2) dTDP-glucose => dTDP-4-oxo-6-deoxy-D-glucose. dTDP-glucose <=> dTDP-4-oxo-6-deoxy-D-glucose + H2O (R06513, EC 4.2.1.46). Catalysed by dTDP-glucose 4,6-dehydratase: rfbB (NMU03_10375).
3) dTDP-4-oxo-6-deoxy-D-glucose => dTDP-4-dehydro-beta-L-rhamnose. Reaction R06514. No gene is listed for this step.
4) dTDP-4-dehydro-beta-L-rhamnose => dTDP-L-rhamnose. Reaction R02777. No gene is listed for this step.

Further reactions:
  D-Glucose 1-phosphate <=> D-Glucose 6-phosphate (R08639, EC 5.4.2.2). Catalysed by phosphoglucomutase: NMU03_04685.

This pathway is Streptomycin biosynthesis - Allocoprobacillus halotolerans.
KEGG pathway ahq00521
Class: Metabolism > Biosynthesis of other secondary metabolites
